Pathway: One carbon pool by folate - Streptomyces rutgersensis
KEGG pathway srug00670
Organism: Streptomyces rutgersensis (Prokaryotes > Bacteria > Actinomycetota > Streptomyces)
Projected from a reference pathway through KEGG orthologs, so not all of it need apply to this organism.
Class: Metabolism > Metabolism of cofactors and vitamins

[Cysteine biosynthesis, homocysteine + serine => cysteine (module M00338, complete in this genome)]
(1) L-Serine + L-Homocysteine => L-Cystathionine. L-Serine + L-Homocysteine <=> L-Cystathionine + H2O (R01290, EC 4.2.1.22). Catalysed by cystathionine beta-synthase: F0345_18290.
(2) L-Cystathionine => L-Cysteine. L-Cystathionine + H2O <=> L-Cysteine + Ammonia + 2-Oxobutanoate (R01001, EC 4.4.1.1). Catalysed by cystathionine gamma-lyase: F0345_14350.

[Methionine degradation (module M00035, partly present)]
(1) L-Methionine => S-Adenosyl-L-methionine. Orthophosphate + Diphosphate + S-Adenosyl-L-methionine <=> ATP + L-Methionine + H2O (R00177, EC 2.5.1.6). Catalysed by S-adenosylmethionine synthetase: F0345_03405.
(2) S-Adenosyl-L-methionine => S-Adenosyl-L-homocysteine. Reaction R04858. No gene is listed for this step.
(3) S-Adenosyl-L-homocysteine => L-Homocysteine. S-Adenosyl-L-homocysteine + H2O <=> Adenosine + L-Homocysteine (R00192, EC 3.13.2.1). Catalysed by adenosylhomocysteinase: F0345_18695.
(4) L-Serine + L-Homocysteine => L-Cystathionine. Reaction R01290 (F0345_18290), as in step 1 of module M00338.

[C1-unit interconversion, prokaryotes (module M00140, partly present)]
(1) Tetrahydrofolate <=> 5,10-Methylenetetrahydrofolate. 5,10-Methylenetetrahydrofolate + Glycine + H2O <=> Tetrahydrofolate + L-Serine (R00945, EC 2.1.2.1). Catalysed by glycine hydroxymethyltransferase: F0345_21285.
(2) 5,10-Methylenetetrahydrofolate <=> 5,10-Methenyltetrahydrofolate. 5,10-Methylenetetrahydrofolate + NADP+ <=> 5,10-Methenyltetrahydrofolate + NADPH (R01220, EC 1.5.1.5). Catalysed by methylenetetrahydrofolate dehydrogenase (NADP+) / methenyltetrahydrofolate cyclohydrolase: F0345_10175.
(3) 5,10-Methenyltetrahydrofolate <=> 10-Formyltetrahydrofolate. 5,10-Methenyltetrahydrofolate + H2O <=> 10-Formyltetrahydrofolate + H+ (R01655, EC 3.5.4.9). Catalysed by methylenetetrahydrofolate dehydrogenase (NADP+) / methenyltetrahydrofolate cyclohydrolase: F0345_10175.
(4) 10-Formyltetrahydrofolate <=> Tetrahydrofolate. Reaction R00943. No gene is listed for this step.

[Further reactions]
  Betaine aldehyde => Betaine. Betaine aldehyde + NAD+ + H2O <=> Betaine + NADH + 2 H+ (R02565, EC 1.2.1.8). Catalysed by betaine-aldehyde dehydrogenase: F0345_10135, F0345_22075.
  Betaine aldehyde => Betaine. Betaine aldehyde + NADP+ + H2O <=> Betaine + NADPH + 2 H+ (R02566, EC 1.2.1.8). Catalysed by betaine-aldehyde dehydrogenase: F0345_10135, F0345_22075.
  5-Methyltetrahydrofolate <=> Tetrahydrofolate. 5-Methyltetrahydrofolate + L-Homocysteine <=> Tetrahydrofolate + L-Methionine (R00946, EC 2.1.1.13). Catalysed by 5-methyltetrahydrofolate--homocysteine methyltransferase: metH (F0345_04370).
  Tetrahydrofolate <=> 5,10-Methylenetetrahydrofolate. [Protein]-S8-aminomethyldihydrolipoyllysine + Tetrahydrofolate <=> Dihydrolipoylprotein + 5,10-Methylenetetrahydrofolate + Ammonia (R04125, EC 2.1.2.10). Catalysed by glycine cleavage system T protein (aminomethyltransferase): gcvT (F0345_21295).
  5,10-Methylenetetrahydrofolate <=> Tetrahydrofolate. 5,10-Methylenetetrahydrofolate + dUMP + NADPH + H+ <=> Tetrahydrofolate + dTMP + NADP+ (R06613, EC 2.1.1.148). Catalysed by thymidylate synthase (FAD): F0345_22370.
  5,10-Methylenetetrahydrofolate => 5-Methyltetrahydrofolate. 5-Methyltetrahydrofolate + NAD+ <=> 5,10-Methylenetetrahydrofolate + NADH + H+ (R07168, EC 1.5.1.54). Catalysed by methylenetetrahydrofolate reductase (NADH): metF (F0345_06220).
  5,10-Methenyltetrahydrofolate => Folinic acid. Folinic acid <=> 5,10-Methenyltetrahydrofolate + H2O (R02300, EC 2.1.2.10). Catalysed by glycine cleavage system T protein (aminomethyltransferase): gcvT.
  Folinic acid => 5,10-Methenyltetrahydrofolate. ATP + Folinic acid + H+ <=> ADP + Orthophosphate + 5,10-Methenyltetrahydrofolate (R02301, EC 6.3.3.2). Catalysed by 5-formyltetrahydrofolate cyclo-ligase: F0345_17555.
  5,10-Methenyltetrahydrofolate => Tetrahydrofolate. 5'-Phosphoribosylglycinamide + 5,10-Methenyltetrahydrofolate + H2O <=> 5'-Phosphoribosyl-N-formylglycinamide + Tetrahydrofolate (R04326, EC 2.1.2.2). Catalysed by phosphoribosylglycinamide formyltransferase 1: F0345_10190.
  10-Formyltetrahydrofolate => Tetrahydrofolate. 10-Formyltetrahydrofolate + H2O <=> Formate + Tetrahydrofolate (R00944, EC 3.5.1.10). Catalysed by formyltetrahydrofolate deformylase: purU (F0345_16980).
  10-Formyltetrahydrofolate <=> Tetrahydrofolate. 10-Formyltetrahydrofolate + 5'-Phosphoribosylglycinamide <=> Tetrahydrofolate + 5'-Phosphoribosyl-N-formylglycinamide (R04325, EC 2.1.2.2). Catalysed by phosphoribosylglycinamide formyltransferase 1: F0345_10190.
  10-Formyltetrahydrofolate <=> Tetrahydrofolate. 10-Formyltetrahydrofolate + 1-(5'-Phosphoribosyl)-5-amino-4-imidazolecarboxamide <=> Tetrahydrofolate + 1-(5'-Phosphoribosyl)-5-formamido-4-imidazolecarboxamide (R04560, EC 2.1.2.3). Catalysed by phosphoribosylaminoimidazolecarboxamide formyltransferase / IMP cyclohydrolase: purH (F0345_10185).

[Other genes on the map]
  gcvP (F0345_02960): aminomethyl-transferring glycine dehydrogenase [K00281; EC 1.4.4.2]
  lpdA (F0345_06575): dihydrolipoyl dehydrogenase [K00382; EC 1.8.1.4]
  lpdA (F0345_24305): dihydrolipoyl dehydrogenase [K00382; EC 1.8.1.4]
  gcvH (F0345_21290): glycine cleavage system protein GcvH [K02437]

[Modules complete in this genome]
  Cysteine biosynthesis, homocysteine + serine => cysteine (M00338)
  Glycine cleavage system (M00621)
